MapMan bin: Protein biosynthesis > ribosome biogenesis > large ribosomal subunit (LSU) > LSU processome > pre-60S ribosomal subunit nuclear assembly > assembly factor (NOP16)
Species: Zostera marina
Database: MapMan bin assignment (PLAZA 5.0)
Identifier: 17.1.2.2.1.6
Parent bin: Protein biosynthesis > ribosome biogenesis > large ribosomal subunit (LSU) > LSU processome > pre-60S ribosomal subunit nuclear assembly

Genes assigned to this bin (1):
- Zosma01g33430
